Saccharolobus islandicus Y.G.57.14

Carbohydrate-active enzymes of this genome, by CAZy family (locus or protein name [GenBank protein]).
Taxonomy ID: 439386
Lineage: cellular organisms; Archaea; Thermoproteati; Thermoproteota; Thermoprotei; Sulfolobales; Sulfolobaceae; Saccharolobus; Saccharolobus islandicus
Glycoside Hydrolases (GH) in 28 proteins; GlycosylTransferases (GT) in 23 proteins; Carbohydrate Esterases (CE) in 2 proteins; Carbohydrate-Binding Modules (CBM) in 2 proteins

GH1 (1): YG5714_2480 [ACP46718.1]
GH2 (1): YG5714_2459 [ACP46701.1]
GH3 (1): YG5714_2461 [ACP46703.1]
GH5 (1): YG5714_2494 [ACP46730.1]
GH12 (2): YG5714_0711 [ACP45001.1]; YG5714_0339 [ACP44630.1]
GH13 (1): YG5714_0402 [ACP44694.1]
GH15 (6): YG5714_0264 [ACP44557.1]; YG5714_2733 [ACP46956.1]; YG5714_1218 [ACP45486.1]; YG5714_1058 [ACP45330.1]; YG5714_2744 (fragment) [ACP46968.1]; YG5714_2748 (fragment) [ACP46972.1]
GH29 (1): YG5714_2440 [ACP46682.1]
GH31 (2): YG5714_2444 [ACP46686.1]; YG5714_2478 [ACP46716.1]
GH36 (1): YG5714_2372 [ACP46618.1]
GH38 (1): YG5714_2495 [ACP46731.1]
GH57 (2): YG5714_1053 [ACP45325.1]; YG5714_1220 [ACP45488.1]
GH78 (1): YG5714_2476 [ACP46713.1]
GH116 (3): YG5714_0710 [ACP45000.1]; YG5714_2457 [ACP46699.1]; YG5714_2812 [ACP47031.1]
GH122 (1): YG5714_3022 (fragment) [ACP46700.1]
GH170 (1): YG5714_0454 [ACP44744.1]
GT2 (9): YG5714_0186 [ACP44479.1]; YG5714_0632 [ACP44925.1]; YG5714_0715 [ACP45006.1]; YG5714_2138 [ACP46388.1]; YG5714_2243 [ACP46492.1]; YG5714_2253 [ACP46502.1]; YG5714_2498 [ACP46734.1]; YG5714_0618 [ACP44914.1]; YG5714_0620 (fragment) [ACP44916.1]
GT4 (9): YG5714_2712 [ACP46935.1]; YG5714_1461 [ACP45723.1]; YG5714_0617 [ACP44913.1]; YG5714_1833 [ACP46089.1]; YG5714_2882 [ACP47102.1]; YG5714_0469 [ACP44759.1]; YG5714_0629 [ACP44922.1]; YG5714_2514 [ACP46748.1]; YG5714_2732 [ACP46955.1]
GT5 (1): YG5714_1221 [ACP45489.1]
GT21 (1): YG5714_0026 [ACP44320.1]
GT35 (1): YG5714_0394 (fragment) [ACP44686.1]
GT66 (1): YG5714_1163 [ACP45430.1]
GT115 (1): YG5714_0280 [ACP44574.1]
CE9 (1): YG5714_2813 [ACP47032.1]
CE14 (1): YG5714_0470 [ACP44760.1]
CBM48+GH13 (2): YG5714_0403 [ACP44695.1]; YG5714_0404 [ACP44696.1]